A KEGG organism pathway
Organism: Streptomyces koyangensis (Prokaryotes > Bacteria > Actinomycetota > Streptomyces)
Genes are placed on KEGG's reference pathway by orthology. The organism may not use every step.

Reaction sequence 1:
1) L-Ornithine <=> L-Glutamate 5-semialdehyde. L-Ornithine + 2-Oxoglutarate <=> L-Glutamate 5-semialdehyde + L-Glutamate (R00667, EC 2.6.1.13). Catalysed by ornithine--oxo-acid transaminase: D0C37_02845, rocD (D0C37_21180).
2) L-Glutamate 5-semialdehyde <=> (S)-1-Pyrroline-5-carboxylate. L-Glutamate 5-semialdehyde <=> (S)-1-Pyrroline-5-carboxylate + H2O (R03314). Non-enzymatic.
3) (S)-1-Pyrroline-5-carboxylate <=> L-Proline. L-Proline + NAD+ <=> (S)-1-Pyrroline-5-carboxylate + NADH + H+ (R01248, EC 1.5.1.2). Catalysed by pyrroline-5-carboxylate reductase: proC (D0C37_19155). Alternatively: L-Proline + NADP+ <=> (S)-1-Pyrroline-5-carboxylate + NADPH + H+ (R01251, EC 1.5.1.2). Catalysed by pyrroline-5-carboxylate reductase: proC.
4) L-Proline => (S)-1-Pyrroline-5-carboxylate. L-Proline + Quinone <=> (S)-1-Pyrroline-5-carboxylate + Hydroquinone (R01253, EC 1.5.5.2). Catalysed by proline dehydrogenase: D0C37_08115.

Reaction sequence 2:
1) L-Glutamate => L-Glutamyl 5-phosphate. ATP + L-Glutamate <=> ADP + L-Glutamyl 5-phosphate (R00239, EC 2.7.2.11). Catalysed by glutamate 5-kinase: D0C37_23485.
2) L-Glutamyl 5-phosphate => L-Glutamate 5-semialdehyde. L-Glutamate 5-semialdehyde + Orthophosphate + NADP+ <=> L-Glutamyl 5-phosphate + NADPH + H+ (R03313, EC 1.2.1.41). Catalysed by glutamate-5-semialdehyde dehydrogenase: D0C37_23495.
3) L-Glutamate 5-semialdehyde <=> (S)-1-Pyrroline-5-carboxylate. L-Glutamate 5-semialdehyde <=> (S)-1-Pyrroline-5-carboxylate + H2O (R03314). Non-enzymatic.
4) (S)-1-Pyrroline-5-carboxylate <=> L-Proline. Reaction R01251 (proC), as in step 3 of reaction sequence 1.

Reaction sequence 3 (genes listed for only part of it):
1) Putrescine => N-Acetylputrescine. Reaction R01156. No gene is listed for this step.
2) N-Acetylputrescine => N4-Acetylaminobutanal. N-Acetylputrescine + H2O + Oxygen <=> N4-Acetylaminobutanal + Ammonia + Hydrogen peroxide (R04025, EC 1.4.3.4). Catalysed by monoamine oxidase: D0C37_29500.
3) N4-Acetylaminobutanal => 4-Acetamidobutanoate. N4-Acetylaminobutanal + NAD+ + H2O <=> 4-Acetamidobutanoate + NADH + H+ (R05050, EC 1.2.1.3). Catalysed by aldehyde dehydrogenase (NAD+): D0C37_18780, D0C37_21655.
4) 4-Acetamidobutanoate => 4-Aminobutanoate. Reaction R01987. No gene is listed for this step.

Reaction sequence 4 (genes listed for only part of it):
1) L-Arginine => Agmatine. L-Arginine <=> Agmatine + CO2 (R00566, EC 4.1.1.19). Catalysed by arginine decarboxylase: D0C37_29585.
2) Agmatine => Putrescine. Reaction R01157. No gene is listed for this step.
3) New starting compound: S-Adenosyl-L-methionine => S-Adenosylmethioninamine. Reaction R00178. No gene is listed for this step.
4) S-Adenosylmethioninamine + Putrescine => Spermidine. S-Adenosylmethioninamine + Putrescine <=> 5'-Methylthioadenosine + Spermidine (R01920, EC 2.5.1.16). Catalysed by spermidine synthase: D0C37_15475.

Further reactions:
Guanidinoacetate => Creatine. S-Adenosyl-L-methionine + Guanidinoacetate <=> S-Adenosyl-L-homocysteine + Creatine (R01883, EC 2.1.1.2). Catalysed by guanidinoacetate N-methyltransferase: D0C37_30560.
L-Glutamate 5-semialdehyde => L-Glutamate. L-Glutamate 5-semialdehyde + NADP+ + H2O <=> L-Glutamate + NADPH + H+ (R13148, EC 1.2.1.88). Catalysed by 1-pyrroline-5-carboxylate dehydrogenase: pruA (D0C37_08110).
L-Arginine => L-Ornithine. L-Arginine + 2 H2O <=> L-Ornithine + CO2 + 2 Ammonia (R13308, EC 3.5.3.27). Catalysed by arginine dihydrolase: D0C37_24840.
4-Guanidinobutanamide => 4-Guanidinobutanoate. 4-Guanidinobutanamide + H2O <=> 4-Guanidinobutanoate + Ammonia (R03180, EC 3.5.1.4). Catalysed by amidase: D0C37_29495.
Agmatine => N-Carbamoylputrescine. Agmatine + H2O <=> N-Carbamoylputrescine + Ammonia (R01416, EC 3.5.3.12). Catalysed by agmatine deiminase: D0C37_08060.
4-Aminobutyraldehyde => 4-Aminobutanoate. 4-Aminobutyraldehyde + NADP+ + H2O <=> 4-Aminobutanoate + NADPH + H+ (R01986, EC 1.2.1.3). Catalysed by aldehyde dehydrogenase (NAD+): D0C37_18780, D0C37_21655.
4-Aminobutyraldehyde => 4-Aminobutanoate. 4-Aminobutyraldehyde + NAD+ + H2O <=> 4-Aminobutanoate + NADH + H+ (R02549, EC 1.2.1.3). Catalysed by aldehyde dehydrogenase (NAD+): D0C37_18780, D0C37_21655.
Putrescine => N-Acetylputrescine. Acetyl-CoA + Putrescine <=> CoA + N-Acetylputrescine (R01154, EC 2.3.1.57). Catalysed by diamine N-acetyltransferase: D0C37_18660.
Creatinine => N-Methylhydantoin. Creatinine + H2O <=> N-Methylhydantoin + Ammonia (R02922, EC 3.5.4.21). Catalysed by cytosine/creatinine deaminase: D0C37_20090.
L-Glutamate 5-semialdehyde => L-Glutamate. L-Glutamate 5-semialdehyde + NAD+ + H2O <=> L-Glutamate + NADH + H+ (R00245, EC 1.2.1.88). Catalysed by 1-pyrroline-5-carboxylate dehydrogenase: pruA.
(S)-1-Pyrroline-5-carboxylate => L-Glutamate. (S)-1-Pyrroline-5-carboxylate + NAD+ + 2 H2O <=> L-Glutamate + NADH + H+ (R00707, EC 1.2.1.88). Catalysed by 1-pyrroline-5-carboxylate dehydrogenase: pruA.
L-1-Pyrroline-3-hydroxy-5-carboxylate => Hydroxyproline. Hydroxyproline + NAD+ <=> L-1-Pyrroline-3-hydroxy-5-carboxylate + NADH + H+ (R03291, EC 1.5.1.2). Catalysed by pyrroline-5-carboxylate reductase: proC.
L-1-Pyrroline-3-hydroxy-5-carboxylate => Hydroxyproline. Hydroxyproline + NADP+ <=> L-1-Pyrroline-3-hydroxy-5-carboxylate + NADPH + H+ (R03293, EC 1.5.1.2). Catalysed by pyrroline-5-carboxylate reductase: proC.
L-4-Hydroxyglutamate semialdehyde => L-erythro-4-Hydroxyglutamate. L-erythro-4-Hydroxyglutamate + NADH + H+ <=> L-4-Hydroxyglutamate semialdehyde + NAD+ + H2O (R05051, EC 1.2.1.88). Catalysed by 1-pyrroline-5-carboxylate dehydrogenase: pruA.
L-erythro-4-Hydroxyglutamate => (4R)-4-Hydroxy-2-oxoglutarate. L-erythro-4-Hydroxyglutamate + 2-Oxoglutarate <=> (4R)-4-Hydroxy-2-oxoglutarate + L-Glutamate (R05052, EC 2.6.1.1). Catalysed by aspartate aminotransferase: D0C37_20135.
L-1-Pyrroline-3-hydroxy-5-carboxylate => L-erythro-4-Hydroxyglutamate. L-1-Pyrroline-3-hydroxy-5-carboxylate + NAD+ + 2 H2O <=> L-erythro-4-Hydroxyglutamate + NADH + H+ (R04444, EC 1.2.1.88). Catalysed by 1-pyrroline-5-carboxylate dehydrogenase: pruA.
L-1-Pyrroline-3-hydroxy-5-carboxylate => L-erythro-4-Hydroxyglutamate. L-1-Pyrroline-3-hydroxy-5-carboxylate + NADP+ + 2 H2O <=> L-erythro-4-Hydroxyglutamate + NADPH + H+ (R04445, EC 1.2.1.88). Catalysed by 1-pyrroline-5-carboxylate dehydrogenase: pruA.
D-Proline => 1-Pyrroline-2-carboxylate. D-Proline + Oxygen <=> 1-Pyrroline-2-carboxylate + Hydrogen peroxide (R02894, EC 1.4.3.3). Catalysed by D-amino-acid oxidase: D0C37_03010.
Peptide => L-Proline. Peptide + H2O <=> L-Proline + Peptide (R00135, EC 3.4.11.5). Catalysed by proline iminopeptidase: pip (D0C37_00820).

Other genes on the map:
speB (D0C37_22740): agmatinase [K25365; EC 3.5.3.7, 3.5.3.10]

Compounds on the reference map, across all species:
Peptide; S-Adenosyl-L-methionine; Pyruvate; L-Glutamate; Glyoxylate; L-Arginine; L-Ornithine; Urea; Putrescine; L-Proline; Agmatine; Sarcosine; p-Coumaroyl-CoA; Creatine; Spermidine; 4-Aminobutanoate; Feruloyl-CoA; 5-Aminopentanoate; N-Carbamoylputrescine; L-Aspartate 4-semialdehyde; Nitric oxide; 4-Aminobutyraldehyde; Guanidinoacetate; Spermine; D-Proline; Creatinine; Homocarnosine; 1,3-Diaminopropane; 4-Guanidinobutanoate; N-Carbamoylsarcosine; 5-Amino-2-oxopentanoic acid; S-Adenosylmethioninamine; Hydroxyproline; L-Glutamate 5-semialdehyde; N-Acetyl-L-glutamate 5-semialdehyde; Nopaline; Phosphocreatine; N-Methylhydantoin; 4-Guanidinobutanal; N-Acetylputrescine; 4-Acetamidobutanoate; 4-Guanidinobutanamide; Phosphoguanidinoacetate; L-Glutamyl 5-phosphate; N2-Succinyl-L-arginine; Norspermidine; N2-Succinyl-L-ornithine; 1-Pyrroline-2-carboxylate; 5-Guanidino-2-oxopentanoate; (S)-1-Pyrroline-5-carboxylate; Octopine; L-1-Pyrroline-3-hydroxy-5-carboxylate; trans-3-Hydroxy-L-proline; N-Succinyl-L-glutamate; N-Succinyl-L-glutamate 5-semialdehyde; N(omega)-Hydroxyarginine; N4-Acetylaminobutanal; L-4-Hydroxyglutamate semialdehyde; L-Arginine phosphate; (4R)-4-Hydroxy-2-oxoglutarate; L-erythro-4-Hydroxyglutamate; Feruloylputrescine; gamma-L-Glutamylputrescine; gamma-Glutamyl-gamma-aminobutyraldehyde; 4-(L-gamma-Glutamylamino)butanoate; Carboxyspermidine; Carboxynorspermidine; p-Coumaroylputrescine; cis-3-Hydroxy-L-proline; N1-(3-Aminopropyl)agmatine; N1-[(S)-3-amino-3-carboxypropyl]agmatine

This pathway is Arginine and proline metabolism - Streptomyces koyangensis.
KEGG pathway sky00330
Class: Metabolism > Amino acid metabolism

Modules complete in this genome:
GABA biosynthesis, eukaryotes, putrescine => GABA (M00135)
Proline biosynthesis, glutamate => proline (M00015)
Proline degradation, proline => glutamate (M00970)
Proline metabolism (M00972)

Related pathways:
Citrate cycle (TCA cycle); Arginine biosynthesis; Alanine, aspartate and glutamate metabolism; Glycine, serine and threonine metabolism; Cysteine and methionine metabolism; Lysine degradation; beta-Alanine metabolism; D-Amino acid metabolism; Glutathione metabolism; Glyoxylate and dicarboxylate metabolism; Butanoate metabolism; Pantothenate and CoA biosynthesis
